NAD(+) biosynthesis in Lentzea fradiae

Class: Cofactor biosynthesis. Proteins placed by automatic annotation (unreviewed entries).

Sub-pathway: iminoaspartate from L-aspartate (oxidase route)
Step 1 of 1: L-aspartate oxidase (EC 1.4.3.16). Genes: SAMN05216553_10734 (A0A1G7T647)
  L-aspartate + O2 = iminosuccinate + H2O2 [RHEA:25876]

Sub-pathway: nicotinate D-ribonucleotide from nicotinate
Step 1 of 1: nicotinate phosphoribosyltransferase (EC 6.3.4.21). Genes: SAMN05216553_106307 (A0A1G7SK34)
  5-phospho-alpha-D-ribose 1-diphosphate + nicotinate + ATP + H2O = nicotinate beta-D-ribonucleotide + ADP + phosphate + diphosphate [RHEA:36163]

Sub-pathway: nicotinate D-ribonucleotide from quinolinate
Step 1 of 1: nicotinate-nucleotide diphosphorylase (carboxylating) (EC 2.4.2.19). Genes: SAMN05216553_10733 (A0A1G7T5U0)
  nicotinate beta-D-ribonucleotide + CO2 + diphosphate = quinolinate + 5-phospho-alpha-D-ribose 1-diphosphate + 2 H(+) [RHEA:12733]

Sub-pathway: deamido-NAD(+) from nicotinate D-ribonucleotide
Step 1 of 1: nicotinate-nucleotide adenylyltransferase (EC 2.7.7.18). Genes: nadD (SAMN05216553_10618, A0A1G7S2Z2)
  nicotinate beta-D-ribonucleotide + ATP + H(+) = deamido-NAD(+) + diphosphate [RHEA:22860]

Sub-pathway: NAD(+) from deamido-NAD(+) (L-Gln route)
Step 1 of 1: NAD(+) synthase (glutamine-hydrolyzing) (EC 6.3.5.1). Genes: nadE (SAMN05216553_11960, A0A1G8BH69), nadE (SAMN05216553_12177, A0A1G8C943)
  deamido-NAD(+) + L-glutamine + ATP + H2O = L-glutamate + AMP + diphosphate + NAD(+) + H(+) [RHEA:24384]

Not placed at a step:
Other members. Genes: SAMN05216553_10735 (A0A1G7T6Y4)
